Pathway: alpha-Linolenic acid metabolism - Utexia brackfieldae
KEGG pathway ubr00592
Organism: Utexia brackfieldae (Prokaryotes > Bacteria > other Gammaproteobacteria > Utexia)
Derived from the reference map by orthology, which does not show that the pathway is active here.
Only part of this genome's gene assignments is listed here.
Class: Metabolism > Lipid metabolism

[Reactions]
* Phosphatidylcholine => (9Z,12Z,15Z)-Octadecatrienoic acid. Phosphatidylcholine + H2O <=> 1-Acyl-sn-glycero-3-phosphocholine + (9Z,12Z,15Z)-Octadecatrienoic acid (R07859, EC 3.1.1.4). Catalysed by phospholipase A1/A2: pldA (RHO15_06315).
* Phosphatidylcholine => (9Z,12Z,15Z)-Octadecatrienoic acid. Phosphatidylcholine + H2O <=> 2-Acyl-sn-glycero-3-phosphocholine + (9Z,12Z,15Z)-Octadecatrienoic acid (R07860, EC 3.1.1.32). Catalysed by phospholipase A1/A2: pldA.
